EMBL GEMs Rickettsia buchneri ISO7: Cysteine Metabolism
Organism: Rickettsia buchneri ISO7
7 reactions and 6 genes.
The model file names no subsystems; reactions are grouped by the subsystem or pathway that their identifiers have in BiGG, VMH, KEGG or MetaCyc, so a group may be only a fragment of its pathway.

1. Cysteine synthase  Thiosulfate (AHSERL4), EC 2.5.1.47, 2.5.1.49, 4.2.99.8
   O-Acetyl-L-serine + Reduced thioredoxin + Thiosulfate <=> Acetate + L-Cysteine + H+ + Sulfite + Oxidized thioredoxin  (cytosol)

2. Cysteine desulfurase (CYSDSF)
   L-Cysteine => L-Alanine + Sulfur  (cytosol)
   Genes: WP_008579854.1

3. Alanyl aminopeptidase (cys-gly) (AMPTASECG), EC 3.4.13.18
   Cys-Gly + H2O => L-Cysteine + Glycine  (cytosol)
   Genes: WP_008579854.1 or WP_037214329.1

4. Sulfate adenyltransferase (SADT2), EC 2.7.7.4
   ATP + GTP + H2O + Sulfate => Adenosine 5'-phosphosulfate + GDP + Phosphate + Diphosphate  (cytosol)
   Genes: WP_008580974.1

5. Adenylyl-sulfate kinase (ADSK), EC 2.7.1.25
   Adenosine 5'-phosphosulfate + ATP => ADP + H+ + 3'-Phosphoadenylyl sulfate  (cytosol)
   Genes: WP_008579669.1

6. Phosphoadenylyl-sulfate reductase (glutaredoxin) (PAPSR2), EC 1.8.4.8
   Glutaredoxin (reduced) + 3'-Phosphoadenylyl sulfate => Glutaredoxin (oxidized) + 2 H+ + Adenosine 3',5'-bisphosphate + Sulfite  (cytosol)
   Genes: WP_008579599.1 or WP_008580632.1

7. 3',5'-bisphosphate nucleotidase (BPNT), EC 3.1.3.7
   H2O + Adenosine 3',5'-bisphosphate => AMP + Phosphate  (cytosol)